Organism: Mus musculus (translated from human by orthology)
Evidence: text mining, prediction, high-throughput screens or automatic expansion of pathway diagrams; not curated as such by hand

Text-mined or predicted regulation:
Transcription factors without a cited paper, each regulates transcription of [this gene product]: Cebpa, Ctcf, Egr1, Fos, Mitf, Stat1 [PAZAR, DoRothEA confidence D]; E2f1 [HOCOMOCO, PAZAR, DoRothEA confidence C]

Target: Colec11
Identifier: A0A1Y7VKG6